Organism: Homo sapiens
Modification: phosphorylation
Evidence: text mining, prediction, high-throughput screens or automatic expansion of pathway diagrams; not curated as such by hand; the effect may be indirect

Proteins and sites reported downstream:
NFATC4: Ser272 [PhosphoNetworks]
PRKACA: Ser140 [PhosphoNetworks]; Thr198 [PhosphoNetworks]
PRKCB: Thr48 [PhosphoNetworks]; Thr500 [PhosphoNetworks]
PRKD2: Ser710 [PhosphoNetworks]
TRIP10: Ser298 [PhosphoNetworks]

Upstream protein: PXK
Protein name: PX domain-containing protein kinase-like protein